Organism: Dysosmobacter welbionis. Proteins placed by automatic annotation (unreviewed entries).

Sub-pathway: L-isoleucine from 2-oxobutanoate
Step 2 of 4: ketol-acid reductoisomerase (NADP(+)) (EC 1.1.1.86); ketol-acid reductoisomerase [NAD(P)(+)] (EC 1.1.1.383). Genes: ilvC (EIO64_09580, A0A4D7AUY2)
  (2R)-2,3-dihydroxy-3-methylbutanoate + NADP(+) = (2S)-2-acetolactate + NADPH + H(+) [RHEA:22068]
  (2R,3R)-2,3-dihydroxy-3-methylpentanoate + NADP(+) = (S)-2-ethyl-2-hydroxy-3-oxobutanoate + NADPH + H(+) [RHEA:13493]
Step 3 of 4: dihydroxy-acid dehydratase (EC 4.2.1.9). Genes: ilvD (EIO64_09575, A0A4D7AK73)
  (2R)-2,3-dihydroxy-3-methylbutanoate = 3-methyl-2-oxobutanoate + H2O [RHEA:24809]
  (2R,3R)-2,3-dihydroxy-3-methylpentanoate = (S)-3-methyl-2-oxopentanoate + H2O [RHEA:27694]
Step 4 of 4: branched-chain-amino-acid transaminase (EC 2.6.1.42). Genes: EIO64_10875 (A0A4D7APV7)
  L-isoleucine + 2-oxoglutarate = (S)-3-methyl-2-oxopentanoate + L-glutamate [RHEA:24801]
  L-leucine + 2-oxoglutarate = 4-methyl-2-oxopentanoate + L-glutamate [RHEA:18321]
  L-valine + 2-oxoglutarate = 3-methyl-2-oxobutanoate + L-glutamate [RHEA:24813]

Pathway: L-isoleucine biosynthesis (amino-acid biosynthesis) in Dysosmobacter welbionis.
